Methylglyoxal Metabolism in Thermanaerovibrio acidaminovorans DSM 6589
Subsystem of EMBL GEMs Thermanaerovibrio acidaminovorans DSM 6589, a genome-scale metabolic model of Thermanaerovibrio acidaminovorans DSM 6589. It holds 4 reactions and 2 genes.
The model file names no subsystems; reactions are grouped by the subsystem or pathway that their identifiers have in BiGG, VMH, KEGG or MetaCyc, so a group may be only a fragment of its pathway.

reaction | equation | compartment | EC | gene rule | PMID
Hydroxyacylglutathione hydrolase | H2O + (R)-S-Lactoylglutathione -> Reduced glutathione + H+ + D-Lactate | cytosol | 3.1.2.6 | YP_003317725.1 | -
Lacaldehyde reductase (R-propane-1,2-diol forming) | H+ + D-Lactaldehyde + NADH <-> (R)-Propane-1,2-diol + NAD+ | cytosol | 1.1.1.77 | - | -
Methylglyoxal synthase | Dihydroxyacetone phosphate -> Methylglyoxal + Phosphate | cytosol | 4.2.3.3 | none (spontaneous) | -
Aldose reductase (methylglyoxal) | H+ + Methylglyoxal + NADPH -> Acetol + NADP+ | cytosol | 1.1.1.- | YP_003318137.1 | -

Genes: YP_003318137.1, YP_003317725.1